A KEGG organism pathway
Organism: Streptomyces californicus (Prokaryotes > Bacteria > Actinomycetota > Streptomyces)
Genes are placed on KEGG's reference pathway by orthology. The organism may not use every step.
Only part of this genome's gene assignments is listed here.

[Reaction sequence 1]
Step 1: beta-D-Glucose 6-phosphate => D-Glucono-1,5-lactone 6-phosphate. beta-D-Glucose 6-phosphate + NADP+ <=> D-Glucono-1,5-lactone 6-phosphate + NADPH + H+ (R02736, EC 1.1.1.363, 1.1.1.49). Catalysed by glucose-6-phosphate 1-dehydrogenase: I6J39_06705, zwf (I6J39_27725). Alternatively: beta-D-Glucose 6-phosphate + NAD+ <=> D-Glucono-1,5-lactone 6-phosphate + NADH + H+ (R10907, EC 1.1.1.363). Catalysed by glucose-6-phosphate 1-dehydrogenase: I6J39_06705, zwf.
Step 2: D-Glucono-1,5-lactone 6-phosphate => 6-Phospho-D-gluconate. D-Glucono-1,5-lactone 6-phosphate + H2O <=> 6-Phospho-D-gluconate (R02035, EC 3.1.1.31). Catalysed by 6-phosphogluconolactonase: pgl (I6J39_06715); 6-phosphogluconolactonase: I6J39_29275.
Step 3: 6-Phospho-D-gluconate => D-Ribulose 5-phosphate. 6-Phospho-D-gluconate + NADP+ <=> D-Ribulose 5-phosphate + CO2 + NADPH + H+ (R01528, EC 1.1.1.44). Catalysed by 6-phosphogluconate dehydrogenase: gnd (I6J39_17125), gndA (I6J39_32035). Alternatively: 6-Phospho-D-gluconate + NAD+ <=> D-Ribulose 5-phosphate + CO2 + NADH + H+ (R10221, EC 1.1.1.343). Catalysed by 6-phosphogluconate dehydrogenase: gnd, gndA.
Step 4: D-Ribulose 5-phosphate <=> D-Xylulose 5-phosphate (R01529, EC 5.1.3.1). Catalysed by ribulose-phosphate 3-epimerase: rpe (I6J39_04450).
Step 5: From the product of step 3: D-Ribulose 5-phosphate <=> D-Ribose 5-phosphate. D-Ribose 5-phosphate <=> D-Ribulose 5-phosphate (R01056, EC 5.3.1.6). Catalysed by ribose 5-phosphate isomerase B: I6J39_10365.
Step 6: D-Ribose 5-phosphate + D-Xylulose 5-phosphate <=> Sedoheptulose 7-phosphate + D-Glyceraldehyde 3-phosphate. Sedoheptulose 7-phosphate + D-Glyceraldehyde 3-phosphate <=> D-Ribose 5-phosphate + D-Xylulose 5-phosphate (R01641, EC 2.2.1.1). Catalysed by transketolase: I6J39_06695, I6J39_10405, I6J39_31560, I6J39_31565.
Step 7: Sedoheptulose 7-phosphate + D-Glyceraldehyde 3-phosphate <=> D-Erythrose 4-phosphate + D-Fructose 6-phosphate (R08575, EC 2.2.1.2). Catalysed by transaldolase: tal (I6J39_06700).
Step 8: D-Erythrose 4-phosphate + D-Xylulose 5-phosphate <=> D-Fructose 6-phosphate + D-Glyceraldehyde 3-phosphate. D-Fructose 6-phosphate + D-Glyceraldehyde 3-phosphate <=> D-Erythrose 4-phosphate + D-Xylulose 5-phosphate (R01067, EC 2.2.1.1). Catalysed by transketolase: I6J39_06695, I6J39_10405, I6J39_31560, I6J39_31565.
Step 9: D-Fructose 6-phosphate <=> alpha-D-Glucose 6-phosphate. alpha-D-Glucose 6-phosphate <=> D-Fructose 6-phosphate (R13199, EC 5.3.1.9). Catalysed by glucose-6-phosphate isomerase: pgi (I6J39_06740).
Step 10: alpha-D-Glucose 6-phosphate <=> beta-D-Glucose 6-phosphate (R02739, EC 5.3.1.9). Catalysed by glucose-6-phosphate isomerase: pgi.

[Reaction sequence 2 (genes listed for only part of it)]
Step 1: D-Ribulose 5-phosphate + Formaldehyde <=> D-arabino-Hex-3-ulose 6-phosphate. Reaction R05338.
Step 2: D-arabino-Hex-3-ulose 6-phosphate <=> D-Fructose 6-phosphate. Reaction R05339.
Step 3: D-Fructose 6-phosphate => D-Fructose 1,6-bisphosphate. ATP + D-Fructose 6-phosphate <=> ADP + D-Fructose 1,6-bisphosphate (R00756, EC 2.7.1.11). Catalysed by ATP-dependent phosphofructokinase / diphosphate-dependent phosphofructokinase: I6J39_03190, I6J39_25185.
Step 4: D-Fructose 1,6-bisphosphate <=> D-Glyceraldehyde 3-phosphate. D-Fructose 1,6-bisphosphate <=> Glycerone phosphate + D-Glyceraldehyde 3-phosphate (R01068, EC 4.1.2.13). Catalysed by fructose-bisphosphate aldolase, class II: fbaA (I6J39_15660), I6J39_33505.

[Further reactions]
  2-Dehydro-3-deoxy-6-phospho-D-gluconate <=> D-Glyceraldehyde 3-phosphate + Pyruvate (R05605, EC 4.1.2.14). Catalysed by 2-dehydro-3-deoxyphosphogluconate aldolase / (4S)-4-hydroxy-2-oxoglutarate aldolase: eda (I6J39_08550).
  D-Ribose 5-phosphate <=> 5-Phospho-alpha-D-ribose 1-diphosphate. ATP + D-Ribose 5-phosphate <=> AMP + 5-Phospho-alpha-D-ribose 1-diphosphate (R01049, EC 2.7.6.1). Catalysed by ribose-phosphate pyrophosphokinase: I6J39_13185.
  2-Dehydro-3-deoxy-D-gluconate => 2-Dehydro-3-deoxy-6-phospho-D-gluconate. ATP + 2-Dehydro-3-deoxy-D-gluconate <=> ADP + 2-Dehydro-3-deoxy-6-phospho-D-gluconate (R01541, EC 2.7.1.45). Catalysed by 2-dehydro-3-deoxygluconokinase: I6J39_23055.
  D-Xylulose 5-phosphate => D-Glyceraldehyde 3-phosphate. D-Xylulose 5-phosphate + Orthophosphate <=> Acetyl phosphate + D-Glyceraldehyde 3-phosphate + H2O (R01621, EC 4.1.2.9). Catalysed by xylulose-5-phosphate/fructose-6-phosphate phosphoketolase: I6J39_00905.
  D-Fructose 6-phosphate <=> D-Fructose 1,6-bisphosphate. Diphosphate + D-Fructose 6-phosphate <=> Orthophosphate + D-Fructose 1,6-bisphosphate (R00764, EC 2.7.1.90). Catalysed by ATP-dependent phosphofructokinase / diphosphate-dependent phosphofructokinase: I6J39_03190, I6J39_25185.
  D-Fructose 1,6-bisphosphate => D-Fructose 6-phosphate. D-Fructose 1,6-bisphosphate + H2O <=> D-Fructose 6-phosphate + Orthophosphate (R00762, EC 3.1.3.11). Catalysed by fructose-1,6-bisphosphatase II: glpX (I6J39_23360).
  alpha-D-Glucose 6-phosphate <=> beta-D-Fructose 6-phosphate (R02740, EC 5.3.1.9). Catalysed by glucose-6-phosphate isomerase: pgi.
  D-Gluconic acid => 6-Phospho-D-gluconate. ATP + D-Gluconic acid <=> ADP + 6-Phospho-D-gluconate (R01737, EC 2.7.1.12). Catalysed by gluconokinase: I6J39_05535.
  D-Glucono-1,5-lactone => D-Gluconic acid. D-Glucono-1,5-lactone + H2O <=> D-Gluconic acid (R01519, EC 3.1.1.17). Catalysed by gluconolactonase: I6J39_13910.
  D-Ribose <=> D-Ribose 5-phosphate. ATP + D-Ribose <=> ADP + D-Ribose 5-phosphate (R01051, EC 2.7.1.15). Catalysed by ribokinase: rbsK (I6J39_07245), I6J39_30740.
  alpha-D-Ribose 1-phosphate <=> D-Ribose 5-phosphate (R01057, EC 5.4.2.2). Catalysed by phosphoglucomutase: I6J39_01080.
  2-Deoxy-D-ribose 5-phosphate <=> D-Glyceraldehyde 3-phosphate. 2-Deoxy-D-ribose 5-phosphate <=> D-Glyceraldehyde 3-phosphate + Acetaldehyde (R01066, EC 4.1.2.4). Catalysed by deoxyribose-phosphate aldolase: deoC (I6J39_22585).
  Deoxyribose <=> 2-Deoxy-D-ribose 5-phosphate. 2-Deoxy-D-ribose 5-phosphate + ADP <=> Deoxyribose + ATP (R02750, EC 2.7.1.15). Catalysed by ribokinase: rbsK, I6J39_30740.

This pathway is Pentose phosphate pathway - Streptomyces californicus.
KEGG pathway scal00030
Class: Metabolism > Carbohydrate metabolism

[Modules complete in this genome]
  Pentose phosphate pathway (Pentose phosphate cycle) (M00004)
  PRPP biosynthesis, ribose-5P => PRPP (M00005)
  Pentose phosphate pathway, oxidative phase, glucose-6P => ribulose-5P (M00006)
  Pentose phosphate pathway, non-oxidative phase, fructose-6P => ribose-5P (M00007)
